Organism: Colletotrichum orchidophilum. Proteins placed by automatic annotation (unreviewed entries).

Member: ribonucleoside-diphosphate reductase (EC 1.17.4.1). Genes: CORC01_12070 (A0A1G4ATZ6)
  a 2'-deoxyribonucleoside 5'-diphosphate + [thioredoxin]-disulfide + H2O = a ribonucleoside 5'-diphosphate + [thioredoxin]-dithiol [RHEA:23252]

Pathway: DNA replication (genetic information processing) in Colletotrichum orchidophilum.
